Complex: Predicted complex GPM6A-STX1B-VSNL1
Organism: Homo sapiens
Complex Portal accession: CPX-23287

Components:
GPM6A (Neuronal membrane glycoprotein M6-a, UniProt P51674)
STX1B (Syntaxin-1B, UniProt P61266)
VSNL1 (Visinin-like protein 1, UniProt P62760)

hu.MAP: huMAP3_06946.1
Evidence: machine learning method evidence used in automatic assertion (ECO:0008004)